# MMP2
Organism: Callithrix jacchus

Receptors in cell-cell communication lists:
- FGFR1: listed by ConnectomeDB2025; inferred from the human pair; PMID 8692946
- PECAM1: listed by ConnectomeDB2025; inferred from the human pair; PMID 30793207